Nucleotide interconversion in Streptococcus oralis subsp tigurinus UC5873 TZ95
Subsystem of AGORA2 Streptococcus oralis subsp tigurinus UC5873 TZ95, a genome-scale metabolic model of Streptococcus oralis subsp tigurinus UC5873 TZ95, version 2.01. It holds 50 reactions and 23 genes.

1. Adenylate Kinase, EC 2.7.4.3
   AMP + ATP ⇌ 2 ADP  (cytosol)
   Genes: TZ95_RS07780

2. adenylate kinase (Inorganic triphosphate), EC 2.7.4.3
   AMP + triphosphate(5-) ⇌ ADP + Diphosphate  (cytosol)
   Genes: TZ95_RS07780

3. Adenylate Cyclase, EC 4.6.1.1
   ATP → 3,5-cyclic AMP(1-) + Diphosphate  (cytosol)
   Genes: TZ95_RS04720 or TZ95_RS04720

4. ADPribose Diphosphatase, EC 3.6.1.13
   ADPribose + H2O → AMP + 2 H+ + alpha-D-Ribose 5-phosphate  (cytosol)
   Genes: TZ95_RS04005

5. 3, 5-Bisphosphate Nucleotidase, EC 3.1.3.7, 3.1.3.97
   H2O + adenosine 3,5-bismonophosphate(4-) → AMP + phosphate  (cytosol)

6. ATPcytidine 5-Phosphotransferase, EC 2.7.1.213, 2.7.1.48
   ATP + Cytidine → ADP + CMP + H+  (cytosol)
   Genes: TZ95_RS05035

7. cytidine kinase (GTP), EC 2.7.1.213, 2.7.1.48
   Cytidine + GTP → CMP + GDP + H+  (cytosol)
   Genes: TZ95_RS05035

8. Cytidylate Kinase (CMP), EC 2.7.4.14, 2.7.4.25
   ATP + CMP ⇌ ADP + CDP  (cytosol)
   Genes: TZ95_RS02430

9. Nucleoside-Diphosphate Kinase (ATP:CDP), EC 2.7.4.6
   ATP + CDP ⇌ ADP + CTP  (cytosol)
   Genes: TZ95_RS07575

10. ribonucleoside-triphosphate reductase (CTP), EC 1.17.4.2
   CTP + Reduced thioredoxin → dCTP + H2O + Oxidized thioredoxin  (cytosol)
   Genes: TZ95_RS07915

11. Nucleoside-Diphosphate Kinase (ATP:dCDP), EC 2.7.4.6
   ATP + dCDP ⇌ ADP + dCTP  (cytosol)
   Genes: TZ95_RS07575

12. Ribonucleoside-Diphosphate Reductase (CDP), EC 1.17.4.1
   CDP + Reduced thioredoxin → dCDP + H2O + Oxidized thioredoxin  (cytosol)
   Genes: TZ95_RS04135 and TZ95_RS04130 and TZ95_RS08110

13. Cytidylate Kinase (dCMP), EC 2.7.4.13, 2.7.4.14, 2.7.4.25
   ATP + dCMP ⇌ ADP + dCDP  (cytosol)
   Genes: TZ95_RS02430

14. Deoxyguanylate Kinase (dGMP:ATP), EC 2.7.4.12, 2.7.4.13, 2.7.4.8
   ATP + dGMP ⇌ ADP + dGDP  (cytosol)
   Genes: TZ95_RS06775

15. Nucleoside-Diphosphate Kinase (ATP:dGDP), EC 2.7.4.6
   ATP + dGDP ⇌ ADP + dGTP  (cytosol)
   Genes: TZ95_RS07575

16. Deoxyuridine Kinase (ATP:Deoxyuridine), EC 2.7.1.145, 2.7.1.21
   ATP + Deoxyuridine → ADP + dUMP + H+  (cytosol)
   Genes: TZ95_RS04220

17. Thymidylate Synthase, EC 2.1.1.45
   dUMP + 5,10-Methylenetetrahydrofolate → 7,8-Dihydrofolate + dTMP  (cytosol)
   Genes: TZ95_RS02820

18. DTMP Kinase, EC 2.7.4.12, 2.7.4.13, 2.7.4.9
   ATP + dTMP → ADP + dTDP  (cytosol)
   Genes: TZ95_RS03365

19. Nucleoside-Diphosphate Kinase (ATP:dTDP), EC 2.7.4.6
   ATP + dTDP ⇌ ADP + dTTP  (cytosol)
   Genes: TZ95_RS07575

20. Deoxyuridine Phosphorylase, EC 2.4.2.1, 2.4.2.2, 2.4.2.3, 2.4.2.4
   Deoxyuridine + phosphate ⇌ 2-Deoxy-D-ribose 1-phosphate + uracil  (cytosol)
   Genes: (TZ95_RS03615 or TZ95_RS03600) or TZ95_RS05225

21. Guanylate Kinase (GMP:ATP), EC 2.7.4.8
   ATP + GMP ⇌ ADP + GDP  (cytosol)
   Genes: TZ95_RS06775

22. GMP Reductase, EC 1.7.1.7
   GMP + 2 H+ + NADPH → IMP + NADP+ + Ammonium  (cytosol)
   Genes: TZ95_RS04920

23. Adenylosuccinate Synthase, EC 6.3.4.4
   L-aspartate + GTP + IMP → N6-(1,2-Dicarboxyethyl)-AMP + GDP + 2 H+ + phosphate  (cytosol)
   Genes: TZ95_RS01080

24. IMP Dehydrogenase, EC 1.1.1.205
   H2O + IMP + NAD+ → H+ + NADH + Xanthosine 5-phosphate  (cytosol)
   Genes: TZ95_RS09275

25. 5-Nucleotidase (XMP), EC 3.1.3.5
   H2O + Xanthosine 5-phosphate → phosphate + xanthosine  (cytosol)
   Genes: TZ95_RS08400

26. Purine-Nucleoside Phosphorylase (Xanthosine), EC 2.4.2.-, 2.4.2.1
   phosphate + xanthosine ⇌ alpha-D-Ribose 1-phosphate + Xanthine  (cytosol)
   Genes: TZ95_RS03615 or TZ95_RS03600

27. Purine-Nucleoside Phosphorylase (Adenosine), EC 2.4.2.1
   Adenosine + phosphate ⇌ Adenine + alpha-D-Ribose 1-phosphate  (cytosol)
   Genes: TZ95_RS03600 or TZ95_RS03615

28. Nucleoside-Diphosphate Kinase (ATP:GDP), EC 2.7.4.6
   ATP + GDP ⇌ ADP + GTP  (cytosol)
   Genes: TZ95_RS07575

29. Nucleoside-Diphosphate Kinase (ATP:UDP), EC 2.7.4.6
   ATP + UDP ⇌ ADP + UTP  (cytosol)
   Genes: TZ95_RS07575

30. CTP Synthase (NH3), EC 6.3.4.2
   ATP + Ammonium + UTP → ADP + CTP + 2 H+ + phosphate  (cytosol)
   Genes: TZ95_RS09120

31. UTPcytidine 5-phosphotransferase, EC 2.7.1.48
   Cytidine + UTP → CMP + H+ + UDP  (cytosol)
   Genes: TZ95_RS05035

32. ribonucleoside-triphosphate reductase (UTP), EC 1.17.4.2
   Reduced thioredoxin + UTP → dUTP + H2O + Oxidized thioredoxin  (cytosol)
   Genes: TZ95_RS07915

33. Nucleoside-Diphosphate Kinase (ATP:dUDP), EC 2.7.4.6
   ATP + dUDP ⇌ ADP + dUTP  (cytosol)
   Genes: TZ95_RS07575

34. 5-Nucleotidase (dAMP), EC 3.1.3.5, 3.1.3.89
   dAMP(2-) + H2O → 2-deoxyadenosine + phosphate  (cytosol)
   Genes: TZ95_RS08400

35. 5-Nucleotidase (AMP), EC 3.1.3.5
   AMP + H2O → Adenosine + phosphate  (cytosol)
   Genes: TZ95_RS08400

36. 5-Nucleotidase (dGMP), EC 3.1.3.5, 3.1.3.89
   dGMP + H2O → Deoxyguanosine + phosphate  (cytosol)
   Genes: TZ95_RS08400

37. 5-Nucleotidase (GMP), EC 3.1.3.5
   GMP + H2O → Guanosine + phosphate  (cytosol)
   Genes: TZ95_RS08400

38. guanosine-3,5-bis(diphosphate) 3-diphosphatase, EC 3.1.7.2
   H2O + Guanosine 3,5-bis(diphosphate) → GDP + Diphosphate  (cytosol)
   Genes: TZ95_RS02815

39. Ribonucleoside-Diphosphate Reductase (ADP), EC 1.17.4.1
   ADP + Reduced thioredoxin → dADP + H2O + Oxidized thioredoxin  (cytosol)
   Genes: TZ95_RS04130 and TZ95_RS08110 and TZ95_RS04135

40. guanylate kinase (GMPdATP), EC 2.7.4.8
   dATP + GMP ⇌ dADP + GDP  (cytosol)
   Genes: TZ95_RS06775

41. Nucleoside-Diphosphate Kinase (ATP:dADP), EC 2.7.4.6
   ATP + dADP ⇌ ADP + dATP  (cytosol)
   Genes: TZ95_RS07575

42. ATP:AMP Phosphotransferase Ec:2.7.4.11
   ATP + dAMP(2-) ⇌ ADP + dADP  (cytosol)
   Genes: TZ95_RS07780

43. Ribonucleoside-Diphosphate Reductase (GDP), EC 1.17.4.1
   GDP + Reduced thioredoxin → dGDP + H2O + Oxidized thioredoxin  (cytosol)
   Genes: TZ95_RS04135 and TZ95_RS04130 and TZ95_RS08110

44. Ribonucleoside-Diphosphate Reductase (UDP), EC 1.17.4.1
   Reduced thioredoxin + UDP → dUDP + H2O + Oxidized thioredoxin  (cytosol)
   Genes: TZ95_RS04130 and TZ95_RS08110 and TZ95_RS04135

45. ribonucleoside-triphosphate reductase (ATP), EC 1.17.4.2
   ATP + Reduced thioredoxin → dATP + H2O + Oxidized thioredoxin  (cytosol)
   Genes: TZ95_RS07915

46. ribonucleoside-triphosphate reductase (GTP), EC 1.17.4.2
   GTP + Reduced thioredoxin → dGTP + H2O + Oxidized thioredoxin  (cytosol)
   Genes: TZ95_RS07915

47. Thymidine Kinase (ATP:Thymidine), EC 2.7.1.145, 2.7.1.21
   ATP + Thymidine → ADP + dTMP + H+  (cytosol)
   Genes: TZ95_RS04220

48. uridylate kinase (UMP), EC 2.7.4.22
   ATP + UMP → ADP + UDP  (cytosol)

49. ITPcytidine 5-phosphotransferase, EC 2.7.4.14
   Cytidine + ITP(3-) → CMP + H+ + IDP(3-)  (cytosol)
   Genes: TZ95_RS02430

50. Nucleoside-Diphosphate Kinase (ATP:IDP), EC 2.7.4.6
   ATP + IDP(3-) ⇌ ADP + ITP(3-)  (cytosol)
   Genes: TZ95_RS07575